Folate Metabolism in Bacillus aquimaris TF 12 TF12
Subsystem of EMBL GEMs Bacillus aquimaris TF 12 TF12, a genome-scale metabolic model of Bacillus aquimaris TF 12 TF12. It holds 9 reactions and 11 genes.
The model file names no subsystems; reactions are grouped by the subsystem or pathway that their identifiers have in BiGG, VMH, KEGG or MetaCyc, so a group may be only a fragment of its pathway.

- 2-Amino-4-hydroxy-6-(erythro-1,2,3-trihydroxypropyl)dihydropteridine triphosphate + 3 H2O -> Dihydroneopterin + 2 H+ + 3 Phosphate in the cytosol. Alkaline phosphatase  Dihydroneopterin (EC 3.1.3.1), encoded by WP_064091904.1 or WP_064092925.1.
- ATP + Formate + 5,6,7,8-Tetrahydrofolate -> 10-Formyltetrahydrofolate + ADP + Phosphate in the cytosol. Formate-tetrahydrofolate ligase (EC 6.3.4.3), encoded by WP_064091383.1.
- H2O + 5,10-Methenyltetrahydrofolate <-> 10-Formyltetrahydrofolate + H+ in the cytosol. Methenyltetrahydrofolate cyclohydrolase (EC 3.5.4.9), encoded by WP_064091383.1 or WP_064091586.1 or WP_064092028.1.
- Glycolaldehyde + H2O + NAD+ -> Glycolate + 2 H+ + NADH in the cytosol. Glycolaldehyde dehydrogenase (EC 1.2.1.21), encoded by WP_064092304.1 or WP_064094256.1 or WP_064094330.1.
- ATP + 2 Amino 4 hydroxy 6 hydroxymethyl 7 8 dihydropteridine -> AMP + H+ + 2 Amino 4 hydroxy 6 hydroxymethyl 7 8 dihydropteridine diphosphate in the cytosol. 2-amino-4-hydroxy-6-hydroxymethyldihydropteridine diphosphokinase, encoded by WP_064091710.1.
- 4-Aminobenzoate + 2 Amino 4 hydroxy 6 hydroxymethyl 7 8 dihydropteridine diphosphate -> Dihydropteroate + Diphosphate in the cytosol. Dihydropteroate synthase (EC 2.5.1.15), encoded by WP_064091712.1.
- 5,10-Methylenetetrahydrofolate + NADP+ <-> 5,10-Methenyltetrahydrofolate + NADPH in the cytosol. Methylenetetrahydrofolate dehydrogenase (NADP) (EC 1.5.1.5), encoded by WP_064091586.1 or WP_064092028.1.
- 5,10-Methylenetetrahydrofolate + NAD+ -> 5,10-Methenyltetrahydrofolate + NADH in the cytosol. Methylenetetrahydrofolate dehydrogenase  NAD (EC 1.5.1.15), encoded by WP_064092028.1.
- 2 H+ + 5,10-Methylenetetrahydrofolate + NADPH -> 5-Methyltetrahydrofolate + NADP+ in the cytosol. 5 10 methylenetetrahydrofolatereductase  NADPH (EC 1.5.1.20), encoded by WP_064093559.1.